AGORA2 Gracilibacillus timonensis CSUR P2481: Glyoxylate and dicarboxylate metabolism
Organism: Gracilibacillus timonensis CSUR P2481
7 reactions and 6 genes.
Reactions are grouped by the subsystem they have in other AGORA2 strains.

1. glu-L[c]:ferredoxin oxidoreductase (transaminating) (GLFRDO), EC 1.4.7.1
   Oxidized ferredoxin + 2 L-glutamate <=> 2-Oxoglutarate + Reduced ferredoxin + L-glutamine  (cytoplasm)
   Genes: BN6556_RS11540

2. tartronate semialdehyde reductase irreversible (TRSAR)
   2-Hydroxy-3-oxopropanoate + H+ + NADH => D-glycerate + NAD+  (cytoplasm)
   Genes: BN6556_RS04035

3. tartronate semialdehyde reductase, NADP (TRSARry), EC 1.1.1.60
   2-Hydroxy-3-oxopropanoate + H+ + NADPH <=> D-glycerate + NADP+  (cytoplasm)
   Genes: BN6556_RS04035

4. Glyoxylate Oxidase (GLXO1)
   glyoxylate + H2O + NAD+ => 2 H+ + NADH + oxalate(2-)  (cytoplasm)
   Genes: BN6556_RS12150

5. Glycolate dehydrogenase (NAD) (GLYCLTDx), EC 1.1.1.26
   glyoxylate + H+ + NADH => glycolate + NAD+  (cytoplasm)
   Genes: BN6556_RS08290 or BN6556_RS12075

6. Glycolate oxidase (GLYCTO1), EC 1.1.3.15
   glycolate + O2 => glyoxylate + Hydrogen peroxide  (cytoplasm)
   Genes: BN6556_RS02540

7. Glycolate Dehydrogenase (NADP) (GLYCLTDy), EC 1.1.1.79
   glyoxylate + H+ + NADPH => glycolate + NADP+  (cytoplasm)
   Genes: BN6556_RS12075 or BN6556_RS08290 or BN6556_RS12075 or BN6556_RS08290

Genes: BN6556_RS11540, BN6556_RS12150, BN6556_RS08290, BN6556_RS12075, BN6556_RS02540, BN6556_RS04035